# Lipid metabolism > lipid degradation > phospholipase activities > phospholipase A2 activities > phospholipase A2 (pPLA2-I)

Organism: Utricularia gibba
Source: MapMan bin assignment (PLAZA 5.0)

Genes assigned to this bin (1):
- unitig_748.g7971

Identifier: 5.7.2.2.2
Parent bin: Lipid metabolism > lipid degradation > phospholipase activities > phospholipase A2 activities
